Pentose phosphate pathway in Parapedobacter composti

Class: Carbohydrate degradation. Proteins placed by automatic annotation (unreviewed entries).

Sub-pathway: D-glyceraldehyde 3-phosphate and beta-D-fructose 6-phosphate from D-ribose 5-phosphate and D-xylulose 5-phosphate (non-oxidative stage)
Step 2 of 3: transaldolase (EC 2.2.1.2). Genes: tal (SAMN05421747_106182, A0A1I1HHU6)
  D-sedoheptulose 7-phosphate + D-glyceraldehyde 3-phosphate = D-erythrose 4-phosphate + beta-D-fructose 6-phosphate [RHEA:17053]

Sub-pathway: D-ribulose 5-phosphate from D-glucose 6-phosphate (oxidative stage)
Step 1 of 3: glucose-6-phosphate dehydrogenase (NADP(+)) (EC 1.1.1.49); glucose-6-phosphate dehydrogenase [NAD(P)(+)] (EC 1.1.1.363). Genes: zwf (SAMN05421747_1314, A0A1I1M9Q1)
  D-glucose 6-phosphate + NADP(+) = 6-phospho-D-glucono-1,5-lactone + NADPH + H(+) [RHEA:15841]
Step 2 of 3: 6-phosphogluconolactonase (EC 3.1.1.31). Genes: pgl (SAMN05421747_1313, A0A1I1MA57)
  6-phospho-D-glucono-1,5-lactone + H2O = 6-phospho-D-gluconate + H(+) [RHEA:12556]
Step 3 of 3: phosphogluconate dehydrogenase (NADP(+)-dependent, decarboxylating) (EC 1.1.1.44). Genes: SAMN05421747_102190 (A0A1I1F244)
  6-phospho-D-gluconate + NADP(+) = D-ribulose 5-phosphate + CO2 + NADPH [RHEA:10116]
